A KEGG organism pathway
Organism: Pseudodesulfovibrio aespoeensis (Prokaryotes > Bacteria > Thermodesulfobacteriota > Pseudodesulfovibrio)
The steps and any description are KEGG's general ones. This genome's genes are matched to them by orthology.

Reactions
* UDP-N-acetyl-alpha-D-glucosamine => UDP-N-acetyl-3-(1-carboxyvinyl)-D-glucosamine. Phosphoenolpyruvate + UDP-N-acetyl-alpha-D-glucosamine <=> UDP-N-acetyl-3-(1-carboxyvinyl)-D-glucosamine + Orthophosphate (R00660, EC 2.5.1.7). Catalysed by UDP-N-acetylglucosamine 1-carboxyvinyltransferase: Daes_1157.
* UDP-N-acetyl-3-(1-carboxyvinyl)-D-glucosamine => UDP-N-acetylmuramate. UDP-N-acetylmuramate + NAD+ <=> UDP-N-acetyl-3-(1-carboxyvinyl)-D-glucosamine + NADH + H+ (R03191, EC 1.3.1.98). Catalysed by UDP-N-acetylmuramate dehydrogenase: Daes_2782.
* UDP-N-acetylmuramate => UDP-N-acetylmuramoyl-L-alanine. ATP + UDP-N-acetylmuramate + L-Alanine <=> ADP + Orthophosphate + UDP-N-acetylmuramoyl-L-alanine (R03193, EC 6.3.2.8). Catalysed by UDP-N-acetylmuramate--alanine ligase: Daes_2781.
* UDP-N-acetylmuramoyl-L-alanine => UDP-N-acetylmuramoyl-L-alanyl-D-glutamate. ATP + UDP-N-acetylmuramoyl-L-alanine + D-Glutamate <=> ADP + Orthophosphate + UDP-N-acetylmuramoyl-L-alanyl-D-glutamate (R02783, EC 6.3.2.9). Catalysed by UDP-N-acetylmuramoylalanine--D-glutamate ligase: Daes_2778.
* UDP-N-acetylmuramoyl-L-alanyl-gamma-D-glutamyl-L-lysine + D-Alanyl-D-alanine => UDPMurNAc(oyl-L-Ala-D-gamma-Glu-L-Lys-D-Ala-D-Ala). ATP + UDP-N-acetylmuramoyl-L-alanyl-gamma-D-glutamyl-L-lysine + D-Alanyl-D-alanine <=> ADP + Orthophosphate + UDPMurNAc(oyl-L-Ala-D-gamma-Glu-L-Lys-D-Ala-D-Ala) (R04573, EC 6.3.2.10). Catalysed by UDP-N-acetylmuramoyl-tripeptide--D-alanyl-D-alanine ligase: Daes_2776.
* UDPMurNAc(oyl-L-Ala-D-gamma-Glu-L-Lys-D-Ala-D-Ala) + di-trans,poly-cis-Undecaprenyl phosphate => MurAc(oyl-L-Ala-D-gamma-Glu-L-Lys-D-Ala-D-Ala)-diphospho-undecaprenol. UDPMurNAc(oyl-L-Ala-D-gamma-Glu-L-Lys-D-Ala-D-Ala) + di-trans,poly-cis-Undecaprenyl phosphate <=> UMP + MurAc(oyl-L-Ala-D-gamma-Glu-L-Lys-D-Ala-D-Ala)-diphospho-undecaprenol (R05629, EC 2.7.8.13). Catalysed by phospho-N-acetylmuramoyl-pentapeptide-transferase: Daes_2777.
* MurAc(oyl-L-Ala-D-gamma-Glu-L-Lys-D-Ala-D-Ala)-diphospho-undecaprenol => Undecaprenyl-diphospho-N-acetylmuramoyl-(N-acetylglucosamine)-L-alanyl-gamma-D-glutamyl-L-lysyl-D-alanyl-D-alanine. MurAc(oyl-L-Ala-D-gamma-Glu-L-Lys-D-Ala-D-Ala)-diphospho-undecaprenol + UDP-N-acetyl-alpha-D-glucosamine <=> Undecaprenyl-diphospho-N-acetylmuramoyl-(N-acetylglucosamine)-L-alanyl-gamma-D-glutamyl-L-lysyl-D-alanyl-D-alanine + UDP (R05662, EC 2.4.1.227). Catalysed by UDP-N-acetylglucosamine--N-acetylmuramyl-(pentapeptide) pyrophosphoryl-undecaprenol N-acetylglucosamine transferase: Daes_2780.
* UDP-N-acetylmuramoyl-L-alanyl-D-glutamate => UDP-N-acetylmuramoyl-L-alanyl-gamma-D-glutamyl-meso-2,6-diaminopimelate. ATP + UDP-N-acetylmuramoyl-L-alanyl-D-glutamate + meso-2,6-Diaminoheptanedioate <=> ADP + Orthophosphate + UDP-N-acetylmuramoyl-L-alanyl-gamma-D-glutamyl-meso-2,6-diaminopimelate (R02788, EC 6.3.2.13). Catalysed by UDP-N-acetylmuramoyl-L-alanyl-D-glutamate--2,6-diaminopimelate ligase: Daes_2775.
* UDP-N-acetylmuramoyl-L-alanyl-gamma-D-glutamyl-meso-2,6-diaminopimelate + D-Alanyl-D-alanine => UDP-N-acetylmuramoyl-L-alanyl-D-glutamyl-6-carboxy-L-lysyl-D-alanyl-D-alanine. ATP + UDP-N-acetylmuramoyl-L-alanyl-gamma-D-glutamyl-meso-2,6-diaminopimelate + D-Alanyl-D-alanine <=> ADP + Orthophosphate + UDP-N-acetylmuramoyl-L-alanyl-D-glutamyl-6-carboxy-L-lysyl-D-alanyl-D-alanine (R04617, EC 6.3.2.10). Catalysed by UDP-N-acetylmuramoyl-tripeptide--D-alanyl-D-alanine ligase: Daes_2776.
* UDP-N-acetylmuramoyl-L-alanyl-D-glutamyl-6-carboxy-L-lysyl-D-alanyl-D-alanine + di-trans,poly-cis-Undecaprenyl phosphate => Undecaprenyl-diphospho-N-acetylmuramoyl-L-alanyl-D-glutamyl-meso-2,6-diaminopimeloyl-D-alanyl-D-alanine. UDP-N-acetylmuramoyl-L-alanyl-D-glutamyl-6-carboxy-L-lysyl-D-alanyl-D-alanine + di-trans,poly-cis-Undecaprenyl phosphate <=> UMP + Undecaprenyl-diphospho-N-acetylmuramoyl-L-alanyl-D-glutamyl-meso-2,6-diaminopimeloyl-D-alanyl-D-alanine (R05630, EC 2.7.8.13). Catalysed by phospho-N-acetylmuramoyl-pentapeptide-transferase: Daes_2777.
* Undecaprenyl-diphospho-N-acetylmuramoyl-L-alanyl-D-glutamyl-meso-2,6-diaminopimeloyl-D-alanyl-D-alanine => Undecaprenyl-diphospho-N-acetylmuramoyl-(N-acetylglucosamine)-L-alanyl-D-glutamyl-meso-2,6-diaminopimeloyl-D-alanyl-D-alanine. Undecaprenyl-diphospho-N-acetylmuramoyl-L-alanyl-D-glutamyl-meso-2,6-diaminopimeloyl-D-alanyl-D-alanine + UDP-N-acetyl-alpha-D-glucosamine <=> Undecaprenyl-diphospho-N-acetylmuramoyl-(N-acetylglucosamine)-L-alanyl-D-glutamyl-meso-2,6-diaminopimeloyl-D-alanyl-D-alanine + UDP (R05032, EC 2.4.1.227). Catalysed by UDP-N-acetylglucosamine--N-acetylmuramyl-(pentapeptide) pyrophosphoryl-undecaprenol N-acetylglucosamine transferase: Daes_2780.
* UDP-N-acetyl-3-(1-carboxyvinyl)-D-glucosamine => UDP-N-acetylmuramate. UDP-N-acetylmuramate + NADP+ <=> UDP-N-acetyl-3-(1-carboxyvinyl)-D-glucosamine + NADPH + H+ (R03192, EC 1.3.1.98). Catalysed by UDP-N-acetylmuramate dehydrogenase: Daes_2782.
* D-Alanine <=> D-Alanyl-D-alanine. ATP + 2 D-Alanine <=> ADP + Orthophosphate + D-Alanyl-D-alanine (R01150, EC 6.3.2.4). Catalysed by D-alanine-D-alanine ligase: Daes_2276, Daes_2714, Daes_2715.
* trans,trans-Farnesyl diphosphate => di-trans,poly-cis-Undecaprenyl diphosphate. trans,trans-Farnesyl diphosphate + 8 Isopentenyl diphosphate <=> di-trans,poly-cis-Undecaprenyl diphosphate + 8 Diphosphate (R06447, EC 2.5.1.31). Catalysed by undecaprenyl diphosphate synthase: Daes_2184.
* di-trans,poly-cis-Undecaprenyl diphosphate => di-trans,poly-cis-Undecaprenyl phosphate. di-trans,poly-cis-Undecaprenyl diphosphate + H2O <=> di-trans,poly-cis-Undecaprenyl phosphate + Orthophosphate (R05627, EC 3.6.1.27). Catalysed by undecaprenyl-diphosphatase: Daes_1576.

Other genes on the map
* Daes_1208: penicillin-binding protein, 1A family [K05366; EC 2.4.99.28, 3.4.16.4]
* Daes_3263: penicillin-binding protein 1C [K05367; EC 2.4.99.28]
* Daes_2779: cell division protein FtsW [K03588; EC 2.4.99.28]
* Daes_3116: rod shape-determining protein RodA [K05837; EC 2.4.99.28]
* Daes_3117: penicillin-binding protein 2 [K05515; EC 3.4.16.4]
* Daes_2774: penicillin-binding protein transpeptidase [K03587; EC 3.4.16.4]

This pathway is Peptidoglycan biosynthesis - Pseudodesulfovibrio aespoeensis.
KEGG pathway das00550
Class: Metabolism > Glycan biosynthesis and metabolism
